A KEGG organism pathway
Organism: Hibiscus syriacus (Rose-of-Sharon) (Eukaryotes > Plants > Eudicots > Mallow family)
The steps and any description are KEGG's general ones. This genome's genes are matched to them by orthology.

Reactions
- L-Leucine <=> 4-Methyl-2-oxopentanoate. L-Leucine + 2-Oxoglutarate <=> 4-Methyl-2-oxopentanoate + L-Glutamate (R01090, EC 2.6.1.42). Catalysed by branched-chain amino acid aminotransferase: 120125614, 120126737, 120130130, 120130578, 120133919, 120138073, 120145488, 120190832, 120194089, 120199889, 120211306, 120212147, 120216589, 120218371.
- L-Valine <=> 3-Methyl-2-oxobutanoic acid. L-Valine + 2-Oxoglutarate <=> 3-Methyl-2-oxobutanoic acid + L-Glutamate (R01214, EC 2.6.1.42). Catalysed by branched-chain amino acid aminotransferase: 120125614, 120126737, 120130130, 120130578, 120133919, 120138073, 120145488, 120190832, 120194089, 120199889, 120211306, 120212147, 120216589, 120218371.
- L-Isoleucine <=> (S)-3-Methyl-2-oxopentanoic acid. L-Isoleucine + 2-Oxoglutarate <=> (S)-3-Methyl-2-oxopentanoic acid + L-Glutamate (R02199, EC 2.6.1.42). Catalysed by branched-chain amino acid aminotransferase: 120125614, 120126737, 120130130, 120130578, 120133919, 120138073, 120145488, 120190832, 120194089, 120199889, 120211306, 120212147, 120216589, 120218371.
- Indolylmethylthiohydroximate => Indolylmethyl-desulfoglucosinolate. Indolylmethylthiohydroximate + UDP-glucose <=> Indolylmethyl-desulfoglucosinolate + UDP (R08164, EC 2.4.1.195). Catalysed by N-hydroxythioamide S-beta-glucosyltransferase: 120126425, 120143824, 120149473, 120201729.
- 2-(2'-Methylthio)ethylmalic acid <=> 3-(2'-Methylthio)ethylmalic acid (R08620, EC 4.2.1.170). Catalysed by 3-isopropylmalate/(R)-2-methylmalate dehydratase large subunit: 120134844, 120151179, 120208772.
- 2-Oxo-5-methylthiopentanoic acid <=> Homomethionine. 2-Oxo-5-methylthiopentanoic acid + L-Amino acid <=> Homomethionine + 2-Oxo acid (R08622, EC 2.6.1.-). Catalysed by branched-chain amino acid aminotransferase: 120125614, 120126737, 120130130, 120130578, 120133919, 120138073, 120145488, 120190832, 120194089, 120199889, 120211306, 120212147, 120216589, 120218371.
- 4-Methylthiobutylthiohydroximate => 3-Methylthiopropyl-desulfoglucosinolate. 4-Methylthiobutylthiohydroximate + UDP-glucose <=> 3-Methylthiopropyl-desulfoglucosinolate + UDP (R08668, EC 2.4.1.195). Catalysed by N-hydroxythioamide S-beta-glucosyltransferase: 120126425, 120143824, 120149473, 120201729.
- 2-(3'-Methylthio)propylmalic acid <=> 3-(3'-Methylthio)propylmalic acid (R08624, EC 4.2.1.170). Catalysed by 3-isopropylmalate/(R)-2-methylmalate dehydratase large subunit: 120134844, 120151179, 120208772.
- 2-Oxo-6-methylthiohexanoic acid <=> Dihomomethionine. 2-Oxo-6-methylthiohexanoic acid + L-Amino acid <=> Dihomomethionine + 2-Oxo acid (R08626, EC 2.6.1.-). Catalysed by branched-chain amino acid aminotransferase: 120125614, 120126737, 120130130, 120130578, 120133919, 120138073, 120145488, 120190832, 120194089, 120199889, 120211306, 120212147, 120216589, 120218371.
- 2-(4'-Methylthio)butylmalic acid <=> 3-(4'-Methylthio)butylmalic acid (R08628, EC 4.2.1.170). Catalysed by 3-isopropylmalate/(R)-2-methylmalate dehydratase large subunit: 120134844, 120151179, 120208772.
- 2-(5'-Methylthio)pentylmalic acid <=> 3-(5'-Methylthio)pentylmalic acid (R08634, EC 4.2.1.170). Catalysed by 3-isopropylmalate/(R)-2-methylmalate dehydratase large subunit: 120134844, 120151179, 120208772.
- 2-(6'-Methylthio)hexylmalic acid <=> 3-(6'-Methylthio)hexylmalic acid (R08641, EC 4.2.1.170). Catalysed by 3-isopropylmalate/(R)-2-methylmalate dehydratase large subunit: 120134844, 120151179, 120208772.
- 2-(7'-Methylthio)heptylmalic acid <=> 3-(7'-Methylthio)heptylmalic acid (R08645, EC 4.2.1.170). Catalysed by 3-isopropylmalate/(R)-2-methylmalate dehydratase large subunit: 120134844, 120151179, 120208772.
- L-Phenylalanine => (E)-Phenylacetaldoxime. L-Phenylalanine + 2 Oxygen + 2 [Reduced NADPH---hemoprotein reductase] <=> (E)-Phenylacetaldoxime + 2 [Oxidized NADPH---hemoprotein reductase] + CO2 + 3 H2O (R09578, EC 1.14.14.40). Catalysed by phenylalanine N-monooxygenase: 120207939.
- Phenylacetothiohydroximate => Benzyl-desulfoglucosinolate. UDP-glucose + Phenylacetothiohydroximate <=> UDP + Desulfoglucotropeolin (R03213, EC 2.4.1.195). Catalysed by N-hydroxythioamide S-beta-glucosyltransferase: 120126425, 120143824, 120149473, 120201729.

Compounds on the reference map, across all species
L-Methionine; L-Tryptophan; L-Phenylalanine; L-Tyrosine; L-Leucine; 3-Methyl-2-oxobutanoic acid; L-Valine; 4-Methyl-2-oxopentanoate; L-Isoleucine; (S)-3-Methyl-2-oxopentanoic acid; Benzyl-desulfoglucosinolate; 4-Methylthio-2-oxobutanoic acid; Glucotropaeolin; Indole-3-acetaldehyde oxime; (E)-2-Methylpropanal oxime; Phenylacetothiohydroximate; (E)-4-Hydroxyphenylacetaldoxime; Glucobrassicin; Glucoberteroin; Glucocochlearin; Glucoerucin; Glucoiberverin; Gluconasturtiin; Glucoputranjivin; Sinalbin; Indolylmethylthiohydroximate; Indolylmethyl-desulfoglucosinolate; S-(Indolylmethylthiohydroximoyl)-L-cysteine; 2-(2'-Methylthio)ethylmalic acid; 2-Oxo-5-methylthiopentanoic acid; 3-(2'-Methylthio)ethylmalic acid; Homomethionine; 2-(3'-Methylthio)propylmalic acid; 3-(3'-Methylthio)propylmalic acid; 2-Oxo-6-methylthiohexanoic acid; Dihomomethionine; 2-(4'-Methylthio)butylmalic acid; 3-(4'-Methylthio)butylmalic acid; 2-Oxo-7-methylthioheptanoic acid; Trihomomethionine; 2-(5'-Methylthio)pentylmalic acid; 3-(5'-Methylthio)pentylmalic acid; 2-Oxo-8-methylthiooctanoic acid; Tetrahomomethionine; 2-(6'-Methylthio)hexylmalic acid; 3-(6'-Methylthio)hexylmalic acid; 2-Oxo-9-methylthiononanoic acid; Pentahomomethionine; 2-(7'-Methylthio)heptylmalic acid; 3-(7'-Methylthio)heptylmalic acid; 2-Oxo-10-methylthiodecanoic acid; Hexahomomethionine; L-Homophenylalanine; 3-Phenylpropionaldoxim; S-(Phenylacetothiohydroximoyl)-L-cysteine; S-(Hydroxyphenylacetothiohydroximoyl)-L-cysteine; p-Hydroxyphenylacetothiohydroximate; p-Hydroxybenzyldesulphoglucosinolate; 4-Methylthiobutanaldoxime; S-(4-Methylthiobutylthiohydroximoyl)-L-cysteine; 4-Methylthiobutylthiohydroximate; 3-Methylthiopropyl-desulfoglucosinolate; 5-Methylthiopentanaldoxime; 6-Methylthiohexanaldoxime; 4-Methylthiobutyl-desulfoglucosinolate; 7-Methylthioheptanaldoxime; Glucolesquerellin; 8-Methylthiooctanaldoxime; 7-Methylthioheptyl glucosinolate; 9-Methylthiononanaldoxime; 8-Methylthiooctyl glucosinolate; 3-Methylbutyraldehyde oxime; 2-Methylpropyl glucosinolate; (E)-2-Methylbutanal oxime; (E)-Phenylacetaldoxime; 7-Methylthioheptyl-desulfoglucosinolate; 8-Methylthiooctyl-desulfoglucosinolate

Name of this pathway: Glucosinolate biosynthesis - Hibiscus syriacus (Rose-of-Sharon)
KEGG pathway hsyr00966
Class: Metabolism > Biosynthesis of other secondary metabolites

Glucosinolates are biologically active secondary metabolites found in Brassicaceae (mustard family) and related families.These compounds are genetically variable within plant species and used as natural pesticides, such as against insect herbivores. All glucosinolates share a common structure consisting of a beta-thioglucose moiety, a sulfonated oxime moiety, and a variable aglycone side chain derived from an alpha-amino acid. Genes encoding glucosinolate biosynthetic enzymes have been identified in Arabidopsis thaliana by genetic polymorphisms and loss-of-function mutations. This map shows examples of side chain elongation in methionine-derived glucosinolates and the core pathway for biosynthesis of glucosinolates from amino acids.

Related pathways
- Cysteine and methionine metabolism; Valine, leucine and isoleucine biosynthesis; Phenylalanine, tyrosine and tryptophan biosynthesis
